# Lysine biosynthesis - Mycobacterium senriense
KEGG pathway mser00300
Organism: Mycobacterium senriense (Prokaryotes > Bacteria > Actinomycetota > Mycobacterium)
The steps and any description are KEGG's general ones. This genome's genes are matched to them by orthology.
Only part of this genome's gene assignments is listed here.
Class: Metabolism > Amino acid metabolism

[Lysine biosynthesis, succinyl-DAP pathway, aspartate => lysine (module M00016, complete in this genome)]
Step 1: L-Aspartate => 4-Phospho-L-aspartate. ATP + L-Aspartate <=> ADP + 4-Phospho-L-aspartate (R00480, EC 2.7.2.4). Catalysed by aspartate kinase: ask (MTY59_22470).
Step 2: 4-Phospho-L-aspartate => L-Aspartate 4-semialdehyde. L-Aspartate 4-semialdehyde + Orthophosphate + NADP+ <=> 4-Phospho-L-aspartate + NADPH + H+ (R02291, EC 1.2.1.11). Catalysed by aspartate-semialdehyde dehydrogenase: asd (MTY59_22480).
Step 3: L-Aspartate 4-semialdehyde => (2S,4S)-4-Hydroxy-2,3,4,5-tetrahydrodipicolinate. Reaction R10147.
Step 4: (2S,4S)-4-Hydroxy-2,3,4,5-tetrahydrodipicolinate => 2,3,4,5-Tetrahydrodipicolinate. 2,3,4,5-Tetrahydrodipicolinate + NAD+ + H2O <=> (2S,4S)-4-Hydroxy-2,3,4,5-tetrahydrodipicolinate + NADH + H+ (R04198, EC 1.17.1.8). Catalysed by 4-hydroxy-tetrahydrodipicolinate reductase: dapB (MTY59_52520), dapB (MTY59_52550). Alternatively: 2,3,4,5-Tetrahydrodipicolinate + NADP+ + H2O <=> (2S,4S)-4-Hydroxy-2,3,4,5-tetrahydrodipicolinate + NADPH + H+ (R04199, EC 1.17.1.8). Catalysed by 4-hydroxy-tetrahydrodipicolinate reductase: dapB.
Step 5: 2,3,4,5-Tetrahydrodipicolinate => N-Succinyl-2-L-amino-6-oxoheptanedioate. Succinyl-CoA + 2,3,4,5-Tetrahydrodipicolinate + H2O <=> CoA + N-Succinyl-2-L-amino-6-oxoheptanedioate (R04365, EC 2.3.1.117). Catalysed by 2,3,4,5-tetrahydropyridine-2,6-dicarboxylate N-succinyltransferase: dapD (MTY59_31660).
Step 6: N-Succinyl-2-L-amino-6-oxoheptanedioate <=> N-Succinyl-LL-2,6-diaminoheptanedioate. N-Succinyl-LL-2,6-diaminoheptanedioate + 2-Oxoglutarate <=> N-Succinyl-2-L-amino-6-oxoheptanedioate + L-Glutamate (R04475, EC 2.6.1.17). Catalysed by acetylornithine/N-succinyldiaminopimelate aminotransferase: argD (MTY59_46560); N-succinyldiaminopimelate aminotransferase: dapC (MTY59_27690).
Step 7: N-Succinyl-LL-2,6-diaminoheptanedioate => LL-2,6-Diaminoheptanedioate. N-Succinyl-LL-2,6-diaminoheptanedioate + H2O <=> Succinate + LL-2,6-Diaminoheptanedioate (R02734, EC 3.5.1.18). Catalysed by succinyl-diaminopimelate desuccinylase: dapE (MTY59_31690).
Step 8: LL-2,6-Diaminoheptanedioate <=> meso-2,6-Diaminoheptanedioate (R02735, EC 5.1.1.7). Catalysed by diaminopimelate epimerase: dapF (MTY59_51980).
Step 9: meso-2,6-Diaminoheptanedioate => L-Lysine. meso-2,6-Diaminoheptanedioate <=> L-Lysine + CO2 (R00451, EC 4.1.1.20). Catalysed by diaminopimelate decarboxylase: lysA (MTY59_29770), lysA (MTY59_32650).

[Further reactions]
* meso-2,6-Diaminoheptanedioate => UDP-N-acetylmuramoyl-L-alanyl-gamma-D-glutamyl-meso-2,6-diaminopimelate. ATP + UDP-N-acetylmuramoyl-L-alanyl-D-glutamate + meso-2,6-Diaminoheptanedioate <=> ADP + Orthophosphate + UDP-N-acetylmuramoyl-L-alanyl-gamma-D-glutamyl-meso-2,6-diaminopimelate (R02788, EC 6.3.2.13). Catalysed by UDP-N-acetylmuramoyl-L-alanyl-D-glutamate--2,6-diaminopimelate ligase: murE (MTY59_38910).
* UDP-N-acetylmuramoyl-L-alanyl-gamma-D-glutamyl-meso-2,6-diaminopimelate => UDP-N-acetylmuramoyl-L-alanyl-D-glutamyl-6-carboxy-L-lysyl-D-alanyl-D-alanine. ATP + UDP-N-acetylmuramoyl-L-alanyl-gamma-D-glutamyl-meso-2,6-diaminopimelate + D-Alanyl-D-alanine <=> ADP + Orthophosphate + UDP-N-acetylmuramoyl-L-alanyl-D-glutamyl-6-carboxy-L-lysyl-D-alanyl-D-alanine (R04617, EC 6.3.2.10). Catalysed by UDP-N-acetylmuramoyl-tripeptide--D-alanyl-D-alanine ligase: murF (MTY59_38920).
* L-Homoserine <=> L-Aspartate 4-semialdehyde. L-Homoserine + NAD+ <=> L-Aspartate 4-semialdehyde + NADH + H+ (R01773, EC 1.1.1.3). Catalysed by homoserine dehydrogenase: hom (MTY59_32660).
* L-Homoserine <=> L-Aspartate 4-semialdehyde. L-Homoserine + NADP+ <=> L-Aspartate 4-semialdehyde + NADPH + H+ (R01775, EC 1.1.1.3). Catalysed by homoserine dehydrogenase: hom.

[Modules complete in this genome]
* Lysine biosynthesis, succinyl-DAP pathway, aspartate => lysine (M00016)
